L-histidine biosynthesis

Organism: Oryza punctata
Source: OpunctataCyc enzyme list, placed on PMN pathways by enzyme name (computationally predicted pathway/genome database)

Identifier: HISTSYN-PWY
Pathway class: L-histidine Biosynthesis
Linked pathways: 5-amino-1-(5-phospho-D-ribosyl)imidazole-4-carboxamide -> Inosine-5'-phosphate Biosynthesis; 5-phospho-α-D-ribose 1-diphosphate -> PRPP biosynthesis
Evidence in the reference record: experimental

Summary (from the reference record of this pathway):
The pathway in plants is essentially the same as that operating in microorganisms. However, there are a few noteworthy differences between the plant enzymes and the microbial enzymes: 1) the second and third steps are catalyzed by a single bifunctional enzyme in plants. 2) the fifth step, conversion of phosphoribulosylformimino-AICAR-phosphate (BBM III) to D-erythro-1-(imidazol-4-yl)-glycerol 3-phosphate (IGP) and 5-amino-1-(5-phospho-D-ribosyl)imidazole-4-carboxamide (AICAR), requires two catalytic functions, including the transfer of an amide from L-glutamine, and a cyclization reaction. In prokaryotes, these two catalytic activities are encoded by two genes whose proteins form a complex. In yeast and plants, this conversion is catalyzed by a bifunctional enzyme. 3) like the yeast enzyme but unlike the E. coli enzyme, the plant imidazoleglycerol-phosphate dehydratase is a monofunctional enzyme lacking the histidinol phosphatase activity. In all organisms operating the pathway, the enzyme catalyzing the first step is feedback-inhibited by L-histidine. In plants, the entire pathway is located inside the chloroplast. Plant histidine biosynthesis has been recently reviewed in [PMID 16547652]. The overall level of histidine present in Arabidopsis plants seems to be controlled by the activity of the first enzyme in the pathway because overexpression of either AT1G58080 or AT1G09795 increases the total free histidine content measured in the rosette leaves of Arabidopsis plants. Meanwhile, overexpression of seven downstream genes in the pathway fails to increase the histidine levels [PMID 19486323].

Steps:
1. ATP + 5-phospho-α-D-ribose 1-diphosphate <=> 1-(5-phospho-β-D-ribosyl)-ATP + diphosphate (EC 2.4.2.17; ATPPHOSPHORIBOSYLTRANS-RXN)
   enzyme: ATP phosphoribosyltransferase, encoded by OPUNC03G02500
2. 1-(5-phospho-β-D-ribosyl)-ATP + H2O => 1-(5-phospho-β-D-ribosyl)-AMP + diphosphate + H+ (EC 3.6.1.31; HISTPRATPHYD-RXN)
   enzyme: phosphoribosyl-ATP pyrophosphatase, encoded by OPUNC01G11020
3. 1-(5-phospho-β-D-ribosyl)-AMP + H2O => 1-(5-phospho-β-D-ribosyl)-5-[(5-phosphoribosylamino)methylideneamino]imidazole-4-carboxamide (EC 3.5.4.19; HISTCYCLOHYD-RXN)
   enzyme: phosphoribosyl-AMP cyclohydrolase, encoded by OPUNC01G11020
4. 1-(5-phospho-β-D-ribosyl)-5-[(5-phosphoribosylamino)methylideneamino]imidazole-4-carboxamide => phosphoribulosylformimino-AICAR-phosphate (EC 5.3.1.16; PRIBFAICARPISOM-RXN)
   enzyme: 1-(5-phosphoribosyl)-5-[(5-phosphoribosylamino)methylideneamino]imidazole-4-carboxamide isomerase, encoded by OPUNC05G13850
5. phosphoribulosylformimino-AICAR-phosphate + L-glutamine => H+ + L-glutamate + D-erythro-1-(imidazol-4-yl)-glycerol 3-phosphate + 5-amino-1-(5-phospho-D-ribosyl)imidazole-4-carboxamide (EC 4.3.2.10; GLUTAMIDOTRANS-RXN)
   enzyme: imidazole glycerol phosphate synthase, encoded by OPUNC03G10690
6. D-erythro-1-(imidazol-4-yl)-glycerol 3-phosphate => 3-(imidazol-4-yl)-2-oxopropyl phosphate + H2O (EC 4.2.1.19; IMIDPHOSDEHYD-RXN)
   enzyme: imidazoleglycerol-phosphate dehydratase, encoded by OPUNC04G22940
7. 3-(imidazol-4-yl)-2-oxopropyl phosphate + L-glutamate <=> L-histidinol phosphate + 2-oxoglutarate (EC 2.6.1.9; HISTAMINOTRANS-RXN)
   enzyme: histidinol-phosphate aminotransferase, encoded by OPUNC02G27280
8. L-histidinol phosphate + H2O => histidinol + phosphate (EC 3.1.3.15; HISTIDPHOS-RXN; location: periplasm (sensu Gram-negative Bacteria), cytosol)
   enzyme: histidinol-phosphatase, encoded by OPUNC01G10040
9. histidinol + NAD+ <=> H+ + histidinal + NADH (EC 1.1.1.23; HISTOLDEHYD-RXN)
   enzyme: histidinol dehydrogenase, encoded by OPUNC01G08210
10. histidinal + NAD+ + H2O => 2 H+ + L-histidine + NADH (EC 1.1.1.23; HISTALDEHYD-RXN)
   enzyme: histidinal dehydrogenase, encoded by OPUNC01G08210

Genes (8): OPUNC03G02500, OPUNC01G11020, OPUNC05G13850, OPUNC03G10690, OPUNC04G22940, OPUNC02G27280, OPUNC01G10040, OPUNC01G08210
